Organism: Gymnorhina tibicen. Proteins placed by automatic annotation (unreviewed entries).

Other members. Genes: Pisd (GYMTIB_R00190, A0A7L1AT50), Pcyt2 (GYMTIB_R06351, A0A7L1B3Y1)

Pathway: phosphatidylethanolamine biosynthesis (phospholipid metabolism) in Gymnorhina tibicen.
